Organism: Homo sapiens

Components:
CIMAP1A (Ciliary microtubule associated protein 1A, UniProt Q96PU9)
ANKRD50 (Ankyrin repeat domain-containing protein 50, UniProt Q9ULJ7)

hu.MAP: huMAP3_02907.1
Evidence: machine learning method evidence used in automatic assertion (ECO:0008004)

Complex: Predicted complex ANKRD50-CIMAP1A
Complex Portal accession: CPX-23079